XMP biosynthesis via de novo pathway in Arsenicibacter rosenii

Class: Purine metabolism. Proteins placed by automatic annotation (unreviewed entries).

Sub-pathway: XMP from IMP
Step 1 of 1: IMP dehydrogenase (EC 1.1.1.205). Genes: guaB (BLX24_13460, A0A1S2VK59)
  IMP + NAD(+) + H2O = XMP + NADH + H(+) [RHEA:11708]
